Organism: Pandoraea morbifera. Proteins placed by automatic annotation (unreviewed entries).

Sub-pathway: phosphatidylglycerol from CDP-diacylglycerol
Step 2 of 2: phosphatidylglycerophosphatase (EC 3.1.3.27). Genes: PMO31116_01915 (A0A5E4UAS3)
  a 1,2-diacyl-sn-glycero-3-phospho-(1'-sn-glycero-3'-phosphate) + H2O = a 1,2-diacyl-sn-glycero-3-phospho-(1'-sn-glycerol) + phosphate [RHEA:33751]

Pathway: phosphatidylglycerol biosynthesis (phospholipid metabolism) in Pandoraea morbifera.
